Pathway: Streptomycin biosynthesis - Brooklawnia propionicigenes
KEGG pathway broo00521
Organism: Brooklawnia propionicigenes (Prokaryotes > Bacteria > Actinomycetota > Brooklawnia)
Genes are placed on KEGG's reference pathway by orthology. The organism may not use every step.
Class: Metabolism > Biosynthesis of other secondary metabolites

Streptomycin is an aminocyclitol-aminoglycoside antibiotic produced by Streptomyces griseus. Streptomycin consists of aminocyclitol (streptidine), 6-deoxyhexose (streptose), and N-methyl-L-glucosamine moieties, which are formed by independent biosynthetic pathways. All of the moieties are derived from D-glucose. The streptidine moiety is synthesized via myo-inositol, which is then oxidized at C-1 and transaminated to give scyllo-inosamine. After phosphorylation, the compound is transamidinated by arginine. The same procedure is repeated at the C-3 position. The streptose moiety is made from D-glucose via a dTDP-glucose pathway. The exact biosynthetic route for the N-methyl-L-glucosamine moiety is unknown, though the biosynthetic gene cluster have been proposed.

dTDP-L-Rha biosynthesis, Glc-1P => dTDP-L-Rha (module M00793, complete in this genome)
1. D-Glucose 1-phosphate => dTDP-glucose. dTTP + D-Glucose 1-phosphate <=> Diphosphate + dTDP-glucose (R02328, EC 2.7.7.24). Catalysed by glucose-1-phosphate thymidylyltransferase: rfbA (brsh051_18690).
2. dTDP-glucose => dTDP-4-oxo-6-deoxy-D-glucose. dTDP-glucose <=> dTDP-4-oxo-6-deoxy-D-glucose + H2O (R06513, EC 4.2.1.46). Catalysed by dTDP-glucose 4,6-dehydratase: rfbB_1 (brsh051_14000), rfbB_2 (brsh051_18700).
3. dTDP-4-oxo-6-deoxy-D-glucose <=> dTDP-4-dehydro-beta-L-rhamnose (R06514, EC 5.1.3.13). Catalysed by dTDP-4-dehydrorhamnose 3,5-epimerase/reductase: brsh051_18710.
4. dTDP-4-dehydro-beta-L-rhamnose => dTDP-L-rhamnose. dTDP-L-rhamnose + NADP+ <=> dTDP-4-dehydro-beta-L-rhamnose + NADPH + H+ (R02777, EC 1.1.1.133). Catalysed by dTDP-4-dehydrorhamnose 3,5-epimerase/reductase: brsh051_18710.

Further reactions
D-Glucose 1-phosphate <=> D-Glucose 6-phosphate (R08639, EC 5.4.2.2). Catalysed by phosphoglucomutase: pgm (brsh051_28030).
D-Glucose 6-phosphate <=> 1D-myo-Inositol 3-phosphate (R07324, EC 5.5.1.4). Catalysed by myo-inositol-1-phosphate synthase: brsh051_11680.

Modules complete in this genome
dTDP-L-Rha biosynthesis, Glc-1P => dTDP-L-Rha (M00793)
